One subsystem of AGORA2 Collinsella aerofaciens ERR2230087, a genome-scale metabolic model of Collinsella aerofaciens ERR2230087, version 2.01: 92 reactions and 7 genes.

- 10-methyl-undecanoyl-ACP + H+ + Malonyl-[acyl-carrier protein] -> 12-methyl-3-oxo-tridecanoyl-ACP + acyl carrier protein + CO2 in the cytosol. 10-methyl-undecanoyl-ACPmalonyl-[acyl-carrier-protein] C-acyltransferase (decarboxylating) (EC 2.3.1.41), encoded by ERR2230087.contigs.RAST.CDS.880 and ERR2230087.contigs.RAST.CDS.885.
- 12-methyl-3-oxo-tridecanoyl-ACP + H+ + NADPH <-> 12-methyl-3-hydroxy-tridecanoyl-ACP + NADP+ in the cytosol. 12-methyl-3-oxo-tridecanoyl-ACPNADP+ oxidoreductase (EC 1.1.1.100), encoded by ERR2230087.contigs.RAST.CDS.1458 or ERR2230087.contigs.RAST.CDS.295 or ERR2230087.contigs.RAST.CDS.395 or ERR2230087.contigs.RAST.CDS.881 or ERR2230087.contigs.RAST.CDS.1052.
- 12-methyl-tridecanoyl-ACP + H+ + Malonyl-[acyl-carrier protein] -> 14-methyl-3-oxo-pentadecanoyl-ACP + acyl carrier protein + CO2 in the cytosol. 12-methyl-tridecanoyl-ACPmalonyl-[acyl-carrier-protein] C-acyltransferase (decarboxylating) (EC 2.3.1.41), encoded by ERR2230087.contigs.RAST.CDS.880 and ERR2230087.contigs.RAST.CDS.885.
- 14-methyl-3-oxo-pentadecanoyl-ACP + H+ + NADPH <-> 14-methyl-3-hydroxy-pentadecanoyl-ACP + NADP+ in the cytosol. 14-methyl-3-oxo-pentadecanoyl-ACPNADP+ oxidoreductase (EC 1.1.1.100), encoded by ERR2230087.contigs.RAST.CDS.395 or ERR2230087.contigs.RAST.CDS.295 or ERR2230087.contigs.RAST.CDS.1458 or ERR2230087.contigs.RAST.CDS.1052 or ERR2230087.contigs.RAST.CDS.881.
- 2-methylpropionyl-ACP,isobutyryl-ACP + H+ + Malonyl-[acyl-carrier protein] -> 4-methyl-3-oxo-pentanoyl-ACP + acyl carrier protein + CO2 in the cytosol. 2-methylpropionyl-ACPmalonyl-[acyl-carrier-protein] C-acyltransferase (decarboxylating) (EC 2.3.1.41), encoded by ERR2230087.contigs.RAST.CDS.885 and ERR2230087.contigs.RAST.CDS.880.
- 4-methyl-3-oxo-pentanoyl-ACP + H+ + NADPH <-> 4-methyl-3-hydroxy-pentanoyl-ACP + NADP+ in the cytosol. 4-methyl-3-oxo-pentanoyl-ACPNADP+ oxidoreductase (EC 1.1.1.100), encoded by ERR2230087.contigs.RAST.CDS.881 or ERR2230087.contigs.RAST.CDS.1052 or ERR2230087.contigs.RAST.CDS.1458 or ERR2230087.contigs.RAST.CDS.295 or ERR2230087.contigs.RAST.CDS.395.
- 3-methylbutanoyl-ACP,isovaleryl-ACP + H+ + Malonyl-[acyl-carrier protein] -> 5-methyl-3-oxo-hexanoyl-ACP + acyl carrier protein + CO2 in the cytosol. 3-methylbutanoyl-ACPmalonyl-[acyl-carrier-protein] C-acyltransferase (decarboxylating) (EC 2.3.1.41), encoded by ERR2230087.contigs.RAST.CDS.880 and ERR2230087.contigs.RAST.CDS.885.
- 5-methyl-3-oxo-hexanoyl-ACP + H+ + NADPH <-> 5-methyl-3-hydroxy-hexanoyl-ACP + NADP+ in the cytosol. 5-methyl-3-oxo-hexanoyl-ACPNADP+ oxidoreductase (EC 1.1.1.100), encoded by ERR2230087.contigs.RAST.CDS.881 or ERR2230087.contigs.RAST.CDS.1052 or ERR2230087.contigs.RAST.CDS.295 or ERR2230087.contigs.RAST.CDS.395 or ERR2230087.contigs.RAST.CDS.1458.
- 5-methyl-3-hydroxy-hexanoyl-ACP -> 5-methyl-trans-hex-2-enoyl-ACP + H2O in the cytosol. 5-methyl-3-hydroxy-hexanoyl-ACP hydro-lyase (EC 4.2.1.59), no gene assigned.
- 5-methyl-trans-hex-2-enoyl-ACP + H+ + NADH -> 5-methyl-hexanoyl-ACP + NAD+ in the cytosol. 5-methyl-trans-hex-2-enoyl-ACPNAD+ oxidoreductase (A-specific) (EC 1.3.1.9), no gene assigned.
- 5-methyl-hexanoyl-ACP + H+ + Malonyl-[acyl-carrier protein] -> 7-methyl-3-oxo-octanoyl-ACP + acyl carrier protein + CO2 in the cytosol. 5-methyl-hexanoyl-ACPmalonyl-[acyl-carrier-protein] C-acyltransferase (decarboxylating) (EC 2.3.1.41), encoded by ERR2230087.contigs.RAST.CDS.880 and ERR2230087.contigs.RAST.CDS.885.
- 7-methyl-3-oxo-octanoyl-ACP + H+ + NADPH <-> 7-methyl-3-hydroxy-octanoyl-ACP + NADP+ in the cytosol. 7-methyl-3-oxo-octanoyl-ACPNADP+ oxidoreductase (EC 1.1.1.100), encoded by ERR2230087.contigs.RAST.CDS.295 or ERR2230087.contigs.RAST.CDS.395 or ERR2230087.contigs.RAST.CDS.1458 or ERR2230087.contigs.RAST.CDS.881 or ERR2230087.contigs.RAST.CDS.1052.
- 7-methyl-3-hydroxy-octanoyl-ACP -> 7-methyl-trans-oct-2-enoyl-ACP + H2O in the cytosol. 7-methyl-3-hydroxy-octanoyl-ACP hydro-lyase (EC 4.2.1.59), no gene assigned.
- 7-methyl-trans-oct-2-enoyl-ACP + H+ + NADH -> 7-methyl-octanoyl-ACP + NAD+ in the cytosol. 7-methyl-trans-oct-2-enoyl-ACPNAD+ oxidoreductase (A-specific) (EC 1.3.1.9), no gene assigned.
- 7-methyl-octanoyl-ACP + H+ + Malonyl-[acyl-carrier protein] -> 9-methyl-3-oxo-decanoyl-ACP + acyl carrier protein + CO2 in the cytosol. 7-methyl-octanoyl-ACPmalonyl-[acyl-carrier-protein] C-acyltransferase (decarboxylating) (EC 2.3.1.41), encoded by ERR2230087.contigs.RAST.CDS.885 and ERR2230087.contigs.RAST.CDS.880.
- 9-methyl-3-oxo-decanoyl-ACP + H+ + NADPH <-> 9-methyl-3-hydroxy-decanoyl-ACP + NADP+ in the cytosol. 9-methyl-3-oxo-decanoyl-ACPNADP+ oxidoreductase (EC 1.1.1.100), encoded by ERR2230087.contigs.RAST.CDS.1458 or ERR2230087.contigs.RAST.CDS.295 or ERR2230087.contigs.RAST.CDS.395 or ERR2230087.contigs.RAST.CDS.881 or ERR2230087.contigs.RAST.CDS.1052.
- 9-methyl-3-hydroxy-decanoyl-ACP -> 9-methyl-trans-dec-2-enoyl-ACP + H2O in the cytosol. 9-methyl-3-hydroxy-decanoyl-ACP hydro-lyase (EC 4.2.1.59), no gene assigned.
- 9-methyl-trans-dec-2-enoyl-ACP + H+ + NADH -> 9-methyl-decanoyl-ACP + NAD+ in the cytosol. 9-methyl-trans-dec-2-enoyl-ACPNAD+ oxidoreductase (A-specific) (EC 1.3.1.9), no gene assigned.
- 9-methyl-decanoyl-ACP + H+ + Malonyl-[acyl-carrier protein] -> 11-methyl-3-oxo-dodecanoyl-ACP + acyl carrier protein + CO2 in the cytosol. 9-methyl-decanoyl-ACPmalonyl-[acyl-carrier-protein] C-acyltransferase (decarboxylating) (EC 2.3.1.41), encoded by ERR2230087.contigs.RAST.CDS.885 and ERR2230087.contigs.RAST.CDS.880.
- 11-methyl-3-oxo-dodecanoyl-ACP + H+ + NADPH <-> 11-methyl-3-hydroxy-dodecanoyl-ACP + NADP+ in the cytosol. 11-methyl-3-oxo-dodecanoyl-ACPNADP+ oxidoreductase (EC 1.1.1.100), encoded by ERR2230087.contigs.RAST.CDS.1052 or ERR2230087.contigs.RAST.CDS.881 or ERR2230087.contigs.RAST.CDS.395 or ERR2230087.contigs.RAST.CDS.295 or ERR2230087.contigs.RAST.CDS.1458.
- 11-methyl-3-hydroxy-dodecanoyl-ACP -> 11-methyl-trans-dodec-2-enoyl-ACP + H2O in the cytosol. 11-methyl-3-hydroxy-dodecanoyl-ACP hydro-lyase (EC 4.2.1.59), no gene assigned.
- 11-methyl-trans-dodec-2-enoyl-ACP + H+ + NADH -> 11-methyl-dodecanoyl-ACP + NAD+ in the cytosol. 11-methyl-trans-dodec-2-enoyl-ACPNAD+ oxidoreductase (A-specific) (EC 1.3.1.9), no gene assigned.
- 11-methyl-dodecanoyl-ACP + H+ + Malonyl-[acyl-carrier protein] -> 13-methyl-3-oxo-tetra-decanoyl-ACP + acyl carrier protein + CO2 in the cytosol. 11-methyl-dodecanoyl-ACPmalonyl-[acyl-carrier-protein] C-acyltransferase (decarboxylating) (EC 2.3.1.41), encoded by ERR2230087.contigs.RAST.CDS.880 and ERR2230087.contigs.RAST.CDS.885.
- 13-methyl-3-oxo-tetra-decanoyl-ACP + H+ + NADPH <-> 13-methyl-3-hydroxy-tetra-decanoyl-ACP + NADP+ in the cytosol. 13-methyl-3-oxo-tetra-decanoyl-ACPNADP+ oxidoreductase (EC 1.1.1.100), encoded by ERR2230087.contigs.RAST.CDS.1458 or ERR2230087.contigs.RAST.CDS.395 or ERR2230087.contigs.RAST.CDS.295 or ERR2230087.contigs.RAST.CDS.1052 or ERR2230087.contigs.RAST.CDS.881.
- 13-methyl-3-hydroxy-tetra-decanoyl-ACP -> 13-methyl-trans-tetra-dec-2-enoyl-ACP + H2O in the cytosol. 13-methyl-3-hydroxy-tetra-decanoyl-ACP hydro-lyase (EC 4.2.1.59), no gene assigned.
- 13-methyl-trans-tetra-dec-2-enoyl-ACP + H+ + NADH -> 13-methyl-tetra-decanoyl-ACP + NAD+ in the cytosol. 13-methyl-trans-tetra-dec-2-enoyl-ACPNAD+ oxidoreductase (A-specific) (EC 1.3.1.9), no gene assigned.
- 13-methyl-tetra-decanoyl-ACP + H+ + Malonyl-[acyl-carrier protein] -> 15-methyl-3-oxo-hexa-decanoyl-ACP + acyl carrier protein + CO2 in the cytosol. 13-methyl-tetra-decanoyl-ACPmalonyl-[acyl-carrier-protein] C-acyltransferase (decarboxylating) (EC 2.3.1.41), encoded by ERR2230087.contigs.RAST.CDS.880 and ERR2230087.contigs.RAST.CDS.885.
- 15-methyl-3-oxo-hexa-decanoyl-ACP + H+ + NADPH <-> 15-methyl-3-hydroxy-hexa-decanoyl-ACP + NADP+ in the cytosol. 15-methyl-3-oxo-hexa-decanoyl-ACPNADP+ oxidoreductase (EC 1.1.1.100), encoded by ERR2230087.contigs.RAST.CDS.395 or ERR2230087.contigs.RAST.CDS.295 or ERR2230087.contigs.RAST.CDS.1458 or ERR2230087.contigs.RAST.CDS.1052 or ERR2230087.contigs.RAST.CDS.881.
- 15-methyl-3-hydroxy-hexa-decanoyl-ACP -> 15-methyl-trans-hexa-dec-2-enoyl-ACP + H2O in the cytosol. 15-methyl-3-hydroxy-hexa-decanoyl-ACP hydro-lyase (EC 4.2.1.59), no gene assigned.
- 15-methyl-trans-hexa-dec-2-enoyl-ACP + H+ + NADH -> 15-methyl-hexa-decanoyl-ACP + NAD+ in the cytosol. 15-methyl-trans-hexa-dec-2-enoyl-ACPNAD+ oxidoreductase (A-specific) (EC 1.3.1.9), no gene assigned.
- 2-methylbutanoyl-ACP,2-methylbutyryl-ACP + H+ + Malonyl-[acyl-carrier protein] -> 4-methyl-3-oxo-hexanoyl-ACP + acyl carrier protein + CO2 in the cytosol. 4-methyl-3-oxo-hexanoyl-ACPmalonyl-[acyl-carrier-protein] C-acyltransferase (decarboxylating) (EC 2.3.1.41), encoded by ERR2230087.contigs.RAST.CDS.885 and ERR2230087.contigs.RAST.CDS.880.
- 4-methyl-3-oxo-hexanoyl-ACP + H+ + NADPH <-> 4-methyl-3-hydroxy-hexanoyl-ACP + NADP+ in the cytosol. 4-methyl-3-oxo-hexanoyl-ACPNADP+ oxidoreductase (EC 1.1.1.100), encoded by ERR2230087.contigs.RAST.CDS.1052 or ERR2230087.contigs.RAST.CDS.881 or ERR2230087.contigs.RAST.CDS.395 or ERR2230087.contigs.RAST.CDS.295 or ERR2230087.contigs.RAST.CDS.1458.
- 4-methyl-3-hydroxy-hexanoyl-ACP -> 4-methyl-trans-hex-2-enoyl-ACP + H2O in the cytosol. 4-methyl-3-hydroxy-hexanoyl-ACP hydro-lyase (EC 4.2.1.59), no gene assigned.
- 4-methyl-trans-hex-2-enoyl-ACP + H+ + NADH -> 4-methyl-hexanoyl-ACP + NAD+ in the cytosol. 4-methyl-trans-hex-2-enoyl-ACPNAD+ oxidoreductase (A-specific) (EC 1.3.1.9), no gene assigned.
- 4-methyl-hexanoyl-ACP + H+ + Malonyl-[acyl-carrier protein] -> 6-methyl-3-oxo-octanoyl-ACP + acyl carrier protein + CO2 in the cytosol. 4-methyl-hexanoyl-ACPmalonyl-[acyl-carrier-protein] C-acyltransferase (decarboxylating) (EC 2.3.1.41), encoded by ERR2230087.contigs.RAST.CDS.885 and ERR2230087.contigs.RAST.CDS.880.
- 6-methyl-3-oxo-octanoyl-ACP + H+ + NADPH <-> 6-methyl-3-hydroxy-octanoyl-ACP + NADP+ in the cytosol. 6-methyl-3-oxo-octanoyl-ACPNADP+ oxidoreductase (EC 1.1.1.100), encoded by ERR2230087.contigs.RAST.CDS.1052 or ERR2230087.contigs.RAST.CDS.881 or ERR2230087.contigs.RAST.CDS.1458 or ERR2230087.contigs.RAST.CDS.395 or ERR2230087.contigs.RAST.CDS.295.
- 6-methyl-3-hydroxy-octanoyl-ACP -> 6-methyl-trans-oct-2-enoyl-ACP + H2O in the cytosol. 6-methyl-3-hydroxy-octanoyl-ACP hydro-lyase (EC 4.2.1.59), no gene assigned.
- 6-methyl-trans-oct-2-enoyl-ACP + H+ + NADH -> 6-methyl-octanoyl-ACP + NAD+ in the cytosol. 6-methyl-trans-oct-2-enoyl-ACPNAD+ oxidoreductase (A-specific) (EC 1.3.1.9), no gene assigned.
- 6-methyl-octanoyl-ACP + H+ + Malonyl-[acyl-carrier protein] -> 8-methyl-3-oxo-decanoyl-ACP + acyl carrier protein + CO2 in the cytosol. 6-methyl-octanoyl-ACPmalonyl-[acyl-carrier-protein] C-acyltransferase (decarboxylating) (EC 2.3.1.41), encoded by ERR2230087.contigs.RAST.CDS.885 and ERR2230087.contigs.RAST.CDS.880.
- 8-methyl-3-oxo-decanoyl-ACP + H+ + NADPH <-> 8-methyl-3-hydroxy-decanoyl-ACP + NADP+ in the cytosol. 8-methyl-3-oxo-decanoyl-ACPNADP+ oxidoreductase (EC 1.1.1.100), encoded by ERR2230087.contigs.RAST.CDS.881 or ERR2230087.contigs.RAST.CDS.1052 or ERR2230087.contigs.RAST.CDS.295 or ERR2230087.contigs.RAST.CDS.395 or ERR2230087.contigs.RAST.CDS.1458.
- 8-methyl-3-hydroxy-decanoyl-ACP -> 8-methyl-trans-dec-2-enoyl-ACP + H2O in the cytosol. 8-methyl-3-hydroxy-decanoyl-ACP hydro-lyase (EC 4.2.1.59), no gene assigned.
- 8-methyl-trans-dec-2-enoyl-ACP + H+ + NADH -> 8-methyl-decanoyl-ACP + NAD+ in the cytosol. 8-methyl-trans-dec-2-enoyl-ACPNAD+ oxidoreductase (A-specific) (EC 1.3.1.9), no gene assigned.
- 8-methyl-decanoyl-ACP + H+ + Malonyl-[acyl-carrier protein] -> 10-methyl-3-oxo-dodecanoyl-ACP + acyl carrier protein + CO2 in the cytosol. 8-methyl-decanoyl-ACPmalonyl-[acyl-carrier-protein] C-acyltransferase (decarboxylating) (EC 2.3.1.41), encoded by ERR2230087.contigs.RAST.CDS.885 and ERR2230087.contigs.RAST.CDS.880.
- 10-methyl-3-oxo-dodecanoyl-ACP + H+ + NADPH <-> 10-methyl-3-hydroxy-dodecanoyl-ACP + NADP+ in the cytosol. 10-methyl-3-oxo-dodecanoyl-ACPNADP+ oxidoreductase (EC 1.1.1.100), encoded by ERR2230087.contigs.RAST.CDS.1052 or ERR2230087.contigs.RAST.CDS.881 or ERR2230087.contigs.RAST.CDS.395 or ERR2230087.contigs.RAST.CDS.295 or ERR2230087.contigs.RAST.CDS.1458.
- 10-methyl-3-hydroxy-dodecanoyl-ACP -> 10-methyl-trans-dodec-2-enoyl-ACP + H2O in the cytosol. 10-methyl-3-hydroxy-dodecanoyl-ACP hydro-lyase (EC 4.2.1.59), no gene assigned.
- 10-methyl-trans-dodec-2-enoyl-ACP + H+ + NADH -> 10-methyl-dodecanoyl-ACP + NAD+ in the cytosol. 10-methyl-trans-dodec-2-enoyl-ACPNAD+ oxidoreductase (A-specific) (EC 1.3.1.9), no gene assigned.
- 10-methyl-dodecanoyl-ACP + H+ + Malonyl-[acyl-carrier protein] -> 12-methyl-3-oxo-tetra-decanoyl-ACP + acyl carrier protein + CO2 in the cytosol. 10-methyl-dodecanoyl-ACPmalonyl-[acyl-carrier-protein] C-acyltransferase (decarboxylating) (EC 2.3.1.41), encoded by ERR2230087.contigs.RAST.CDS.880 and ERR2230087.contigs.RAST.CDS.885.
- 12-methyl-3-oxo-tetra-decanoyl-ACP + H+ + NADPH <-> 12-methyl-3-hydroxy-tetra-decanoyl-ACP + NADP+ in the cytosol. 12-methyl-3-oxo-tetra-decanoyl-ACPNADP+ oxidoreductase (EC 1.1.1.100), encoded by ERR2230087.contigs.RAST.CDS.1458 or ERR2230087.contigs.RAST.CDS.295 or ERR2230087.contigs.RAST.CDS.395 or ERR2230087.contigs.RAST.CDS.881 or ERR2230087.contigs.RAST.CDS.1052.
- 12-methyl-3-hydroxy-tetra-decanoyl-ACP -> 12-methyl-trans-tetra-dec-2-enoyl-ACP + H2O in the cytosol. 12-methyl-3-hydroxy-tetra-decanoyl-ACP hydro-lyase (EC 4.2.1.59), no gene assigned.
- 12-methyl-trans-tetra-dec-2-enoyl-ACP + H+ + NADH -> 12-methyl-tetra-decanoyl-ACP + NAD+ in the cytosol. 12-methyl-trans-tetra-dec-2-enoyl-ACPNAD+ oxidoreductase (A-specific) (EC 1.3.1.9), no gene assigned.
- 12-methyl-tetra-decanoyl-ACP + H+ + Malonyl-[acyl-carrier protein] -> 14-methyl-3-oxo-hexa-decanoyl-ACP + acyl carrier protein + CO2 in the cytosol. 12-methyl-tetra-decanoyl-ACPmalonyl-[acyl-carrier-protein] C-acyltransferase (decarboxylating) (EC 2.3.1.41), encoded by ERR2230087.contigs.RAST.CDS.880 and ERR2230087.contigs.RAST.CDS.885.
- 14-methyl-3-oxo-hexa-decanoyl-ACP + H+ + NADPH <-> 14-methyl-3-hydroxy-hexa-decanoyl-ACP + NADP+ in the cytosol. 14-methyl-3-oxo-hexa-decanoyl-ACPNADP+ oxidoreductase (EC 1.1.1.100), encoded by ERR2230087.contigs.RAST.CDS.881 or ERR2230087.contigs.RAST.CDS.1052 or ERR2230087.contigs.RAST.CDS.295 or ERR2230087.contigs.RAST.CDS.395 or ERR2230087.contigs.RAST.CDS.1458.
- 14-methyl-3-hydroxy-hexa-decanoyl-ACP -> 14-methyl-trans-hexa-dec-2-enoyl-ACP + H2O in the cytosol. 14-methyl-3-hydroxy-hexa-decanoyl-ACP hydro-lyase (EC 4.2.1.59), no gene assigned.
- 14-methyl-trans-hexa-dec-2-enoyl-ACP + H+ + NADH -> 14-methyl-hexa-decanoyl-ACP + NAD+ in the cytosol. 14-methyl-trans-hexa-dec-2-enoyl-ACPNAD+ oxidoreductase (A-specific) (EC 1.3.1.9), no gene assigned.
- 4-methyl-pentanoyl-ACP + H+ + Malonyl-[acyl-carrier protein] -> 6-methyl-3-oxo-heptanoyl-ACP + acyl carrier protein + CO2 in the cytosol. 4-methyl-pentanoyl-ACPmalonyl-[acyl-carrier-protein] C-acyltransferase (decarboxylating) (EC 2.3.1.41), encoded by ERR2230087.contigs.RAST.CDS.880 and ERR2230087.contigs.RAST.CDS.885.
- 6-methyl-3-oxo-heptanoyl-ACP + H+ + NADPH <-> 6-methyl-3-hydroxy-heptanoyl-ACP + NADP+ in the cytosol. 6-methyl-3-oxo-heptanoyl-ACPNADP+ oxidoreductase (EC 1.1.1.100), encoded by ERR2230087.contigs.RAST.CDS.881 or ERR2230087.contigs.RAST.CDS.1052 or ERR2230087.contigs.RAST.CDS.1458 or ERR2230087.contigs.RAST.CDS.295 or ERR2230087.contigs.RAST.CDS.395.
- 6-methyl-heptanoyl-ACP + H+ + Malonyl-[acyl-carrier protein] -> 8-methyl-3-oxo-nonanoyl-ACP + acyl carrier protein + CO2 in the cytosol. 6-methyl-heptanoyl-ACPmalonyl-[acyl-carrier-protein] C-acyltransferase (decarboxylating) (EC 2.3.1.41), encoded by ERR2230087.contigs.RAST.CDS.885 and ERR2230087.contigs.RAST.CDS.880.
- 8-methyl-3-oxo-nonanoyl-ACP + H+ + NADPH <-> 8-methyl-3-hydroxy-nonanoyl-ACP + NADP+ in the cytosol. 8-methyl-3-oxo-nonanoyl-ACPNADP+ oxidoreductase (EC 1.1.1.100), encoded by ERR2230087.contigs.RAST.CDS.1052 or ERR2230087.contigs.RAST.CDS.881 or ERR2230087.contigs.RAST.CDS.395 or ERR2230087.contigs.RAST.CDS.295 or ERR2230087.contigs.RAST.CDS.1458.
- 8-methyl-nonanoyl-ACP + H+ + Malonyl-[acyl-carrier protein] -> 10-methyl-3-oxo-undecanoyl-ACP + acyl carrier protein + CO2 in the cytosol. 8-methyl-nonanoyl-ACPmalonyl-[acyl-carrier-protein] C-acyltransferase (decarboxylating) (EC 2.3.1.41), encoded by ERR2230087.contigs.RAST.CDS.885 and ERR2230087.contigs.RAST.CDS.880.
- 10-methyl-3-oxo-undecanoyl-ACP + H+ + NADPH <-> 10-methyl-3-hydroxy-undecanoyl-ACP + NADP+ in the cytosol. 10-methyl-3-oxo-undecanoyl-ACPNADP+ oxidoreductase (EC 1.1.1.100), encoded by ERR2230087.contigs.RAST.CDS.395 or ERR2230087.contigs.RAST.CDS.295 or ERR2230087.contigs.RAST.CDS.1458 or ERR2230087.contigs.RAST.CDS.1052 or ERR2230087.contigs.RAST.CDS.881.
- Acetyl-ACP + H+ + Malonyl-[acyl-carrier protein] -> acyl carrier protein + Acetoacetyl-ACP + CO2 in the cytosol. beta-ketoacyl-ACP synthase (EC 2.3.1.41), encoded by ERR2230087.contigs.RAST.CDS.885 and ERR2230087.contigs.RAST.CDS.880.
- Acetoacetyl-ACP + H+ + NADPH <-> (3R)-3-Hydroxyacyl-[acyl-carrier protein] + NADP+ in the cytosol. 3-oxoacyl-[acyl-carrier-protein] reductase (n-C4:0) (EC 1.1.1.100), encoded by ERR2230087.contigs.RAST.CDS.395 or ERR2230087.contigs.RAST.CDS.295 or ERR2230087.contigs.RAST.CDS.1458 or ERR2230087.contigs.RAST.CDS.1052 or ERR2230087.contigs.RAST.CDS.881.
- (3R)-3-Hydroxyacyl-[acyl-carrier protein] -> But-2-enoyl-[acyl-carrier protein] + H2O in the cytosol. 3-hydroxyacyl-[acyl-carrier-protein] dehydratase (n-C4:0) (EC 4.2.1.59), no gene assigned.
- But-2-enoyl-[acyl-carrier protein] + H+ + NADH -> Butyryl-ACP (n-C4:0ACP) + NAD+ in the cytosol. enoyl-[acyl-carrier-protein] reductase (NADH) (n-C4:0) (EC 1.3.1.9), no gene assigned.
- Butyryl-ACP (n-C4:0ACP) + H+ + Malonyl-[acyl-carrier protein] -> 3-Oxohexanoyl-[acyl-carrier protein] + acyl carrier protein + CO2 in the cytosol. 3-oxoacyl-[acyl-carrier-protein] synthase (n-C6:0) (EC 2.3.1.41), encoded by ERR2230087.contigs.RAST.CDS.885 and ERR2230087.contigs.RAST.CDS.880.
- 3-Oxohexanoyl-[acyl-carrier protein] + H+ + NADPH <-> (R)-3-Hydroxyhexanoyl-[acyl-carrier protein] + NADP+ in the cytosol. 3-oxoacyl-[acyl-carrier-protein] reductase (n-C6:0) (EC 1.1.1.100), encoded by ERR2230087.contigs.RAST.CDS.1458 or ERR2230087.contigs.RAST.CDS.295 or ERR2230087.contigs.RAST.CDS.395 or ERR2230087.contigs.RAST.CDS.881 or ERR2230087.contigs.RAST.CDS.1052.
- (R)-3-Hydroxyhexanoyl-[acyl-carrier protein] -> H2O + trans-Hex-2-enoyl-[acyl-carrier protein] in the cytosol. 3-hydroxyacyl-[acyl-carrier-protein] dehydratase (n-C6:0) (EC 4.2.1.59), no gene assigned.
- H+ + NADH + trans-Hex-2-enoyl-[acyl-carrier protein] -> Hexanoyl-ACP (n-C6:0ACP) + NAD+ in the cytosol. enoyl-[acyl-carrier-protein] reductase (NADH) (n-C6:0) (EC 1.3.1.9), no gene assigned.
- H+ + Hexanoyl-ACP (n-C6:0ACP) + Malonyl-[acyl-carrier protein] -> 3-Oxooctanoyl-[acyl-carrier protein] + acyl carrier protein + CO2 in the cytosol. 3-oxoacyl-[acyl-carrier-protein] synthase (n-C8:0) (EC 2.3.1.41), encoded by ERR2230087.contigs.RAST.CDS.885 and ERR2230087.contigs.RAST.CDS.880.
- 3-Oxooctanoyl-[acyl-carrier protein] + H+ + NADPH <-> (R)-3-Hydroxyoctanoyl-[acyl-carrier protein] + NADP+ in the cytosol. 3-oxoacyl-[acyl-carrier-protein] reductase (n-C8:0) (EC 1.1.1.100), encoded by ERR2230087.contigs.RAST.CDS.1458 or ERR2230087.contigs.RAST.CDS.395 or ERR2230087.contigs.RAST.CDS.295 or ERR2230087.contigs.RAST.CDS.1052 or ERR2230087.contigs.RAST.CDS.881.
- (R)-3-Hydroxyoctanoyl-[acyl-carrier protein] -> H2O + trans-Oct-2-enoyl-[acyl-carrier protein] in the cytosol. 3-hydroxyacyl-[acyl-carrier-protein] dehydratase (n-C8:0) (EC 4.2.1.59), no gene assigned.
- H+ + NADH + trans-Oct-2-enoyl-[acyl-carrier protein] -> NAD+ + Octanoyl-ACP (n-C8:0ACP) in the cytosol. enoyl-[acyl-carrier-protein] reductase (NADH) (n-C8:0) (EC 1.3.1.9), no gene assigned.
- H+ + Malonyl-[acyl-carrier protein] + Octanoyl-ACP (n-C8:0ACP) -> 3-Oxodecanoyl-[acyl-carrier protein] + acyl carrier protein + CO2 in the cytosol. 3-oxoacyl-[acyl-carrier-protein] synthase (n-C10:0) (EC 2.3.1.41), encoded by ERR2230087.contigs.RAST.CDS.880 and ERR2230087.contigs.RAST.CDS.885.
- 3-Oxodecanoyl-[acyl-carrier protein] + H+ + NADPH <-> (R)-3-Hydroxydecanoyl-[acyl-carrier protein] + NADP+ in the cytosol. 3-oxoacyl-[acyl-carrier-protein] reductase (n-C10:0) (EC 1.1.1.100), encoded by ERR2230087.contigs.RAST.CDS.1052 or ERR2230087.contigs.RAST.CDS.881 or ERR2230087.contigs.RAST.CDS.395 or ERR2230087.contigs.RAST.CDS.295 or ERR2230087.contigs.RAST.CDS.1458.
- (R)-3-Hydroxydecanoyl-[acyl-carrier protein] -> H2O + trans-Dec-2-enoyl-[acyl-carrier protein] in the cytosol. 3-hydroxyacyl-[acyl-carrier-protein] dehydratase (n-C10:0) (EC 4.2.1.59), no gene assigned.
- H+ + NADH + trans-Dec-2-enoyl-[acyl-carrier protein] -> Decanoyl-ACP (n-C10:0ACP) + NAD+ in the cytosol. enoyl-[acyl-carrier-protein] reductase (NADH) (n-C10:0) (EC 1.3.1.9), no gene assigned.
- Decanoyl-ACP (n-C10:0ACP) + H+ + Malonyl-[acyl-carrier protein] -> 3-Oxododecanoyl-[acyl-carrier protein] + acyl carrier protein + CO2 in the cytosol. 3-oxoacyl-[acyl-carrier-protein] synthase (n-C12:0) (EC 2.3.1.41), encoded by ERR2230087.contigs.RAST.CDS.880 and ERR2230087.contigs.RAST.CDS.885.
- 3-Oxododecanoyl-[acyl-carrier protein] + H+ + NADPH <-> (R)-3-Hydroxydodecanoyl-[acyl-carrier protein] + NADP+ in the cytosol. 3-oxoacyl-[acyl-carrier-protein] reductase (n-C12:0) (EC 1.1.1.100), encoded by ERR2230087.contigs.RAST.CDS.1458 or ERR2230087.contigs.RAST.CDS.395 or ERR2230087.contigs.RAST.CDS.295 or ERR2230087.contigs.RAST.CDS.1052 or ERR2230087.contigs.RAST.CDS.881.
- (R)-3-Hydroxydodecanoyl-[acyl-carrier protein] -> H2O + trans-Dodec-2-enoyl-[acyl-carrier protein] in the cytosol. 3-hydroxyacyl-[acyl-carrier-protein] dehydratase (n-C12:0) (EC 4.2.1.59), no gene assigned.
- H+ + NADH + trans-Dodec-2-enoyl-[acyl-carrier protein] -> Dodecanoyl-ACP (n-C12:0ACP) + NAD+ in the cytosol. enoyl-[acyl-carrier-protein] reductase (NADH) (n-C12:0) (EC 1.3.1.9), no gene assigned.
- Dodecanoyl-ACP (n-C12:0ACP) + H+ + Malonyl-[acyl-carrier protein] -> 3-Oxotetradecanoyl-[acyl-carrier protein] + acyl carrier protein + CO2 in the cytosol. 3-oxoacyl-[acyl-carrier-protein] synthase (n-C14:0) (EC 2.3.1.41), encoded by ERR2230087.contigs.RAST.CDS.885 and ERR2230087.contigs.RAST.CDS.880.
- 3-Oxotetradecanoyl-[acyl-carrier protein] + H+ + NADPH <-> (R)-3-Hydroxytetradecanoyl-[acyl-carrier protein] + NADP+ in the cytosol. 3-oxoacyl-[acyl-carrier-protein] reductase (n-C14:0) (EC 1.1.1.100), encoded by ERR2230087.contigs.RAST.CDS.1458 or ERR2230087.contigs.RAST.CDS.395 or ERR2230087.contigs.RAST.CDS.295 or ERR2230087.contigs.RAST.CDS.1052 or ERR2230087.contigs.RAST.CDS.881.
- (R)-3-Hydroxytetradecanoyl-[acyl-carrier protein] -> H2O + trans-Tetradec-2-enoyl-[acyl-carrier protein] in the cytosol. 3-hydroxyacyl-[acyl-carrier-protein] dehydratase (n-C14:0) (EC 4.2.1.59), no gene assigned.
- H+ + NADH + trans-Tetradec-2-enoyl-[acyl-carrier protein] -> Myristoyl-ACP (n-C14:0ACP) + NAD+ in the cytosol. enoyl-[acyl-carrier-protein] reductase (NADH) (n-C14:0) (EC 1.3.1.9), no gene assigned.
- H+ + Malonyl-[acyl-carrier protein] + Myristoyl-ACP (n-C14:0ACP) -> 3-Oxohexadecanoyl-[acyl-carrier protein] + acyl carrier protein + CO2 in the cytosol. 3-oxoacyl-[acyl-carrier-protein] synthase (n-C16:0) (EC 2.3.1.41), encoded by ERR2230087.contigs.RAST.CDS.885 and ERR2230087.contigs.RAST.CDS.880.
- 3-Oxohexadecanoyl-[acyl-carrier protein] + H+ + NADPH <-> R-3-hydroxypalmitoyl-[acyl-carrier protein] + NADP+ in the cytosol. 3-oxoacyl-[acyl-carrier-protein] reductase (n-C16:0) (EC 1.1.1.100), encoded by ERR2230087.contigs.RAST.CDS.881 or ERR2230087.contigs.RAST.CDS.1052 or ERR2230087.contigs.RAST.CDS.295 or ERR2230087.contigs.RAST.CDS.395 or ERR2230087.contigs.RAST.CDS.1458.
- R-3-hydroxypalmitoyl-[acyl-carrier protein] -> H2O + trans-Hexadec-2-enoyl-[acyl-carrier protein] in the cytosol. 3-hydroxyacyl-[acyl-carrier-protein] dehydratase (n-C16:0) (EC 4.2.1.59), no gene assigned.
- H+ + NADH + trans-Hexadec-2-enoyl-[acyl-carrier protein] -> NAD+ + Palmitoyl-ACP (n-C16:0ACP) in the cytosol. enoyl-[acyl-carrier-protein] reductase (NADH) (n-C16:0) (EC 1.3.1.9), no gene assigned.
- H+ + Malonyl-[acyl-carrier protein] + Palmitoyl-ACP (n-C16:0ACP) -> 3-Oxooctadecanoyl-[acyl-carrier protein] + acyl carrier protein + CO2 in the cytosol. 3-oxoacyl-[acyl-carrier-protein] synthase (n-C18:0) (EC 2.3.1.41), encoded by ERR2230087.contigs.RAST.CDS.885 and ERR2230087.contigs.RAST.CDS.880.
- 3-Oxooctadecanoyl-[acyl-carrier protein] + H+ + NADPH <-> (R)-3-Hydroxyoctadecanoyl-[acyl-carrier protein] + NADP+ in the cytosol. 3-oxoacyl-[acyl-carrier-protein] reductase (n-C18:0) (EC 1.1.1.100), encoded by ERR2230087.contigs.RAST.CDS.881 or ERR2230087.contigs.RAST.CDS.1052 or ERR2230087.contigs.RAST.CDS.1458 or ERR2230087.contigs.RAST.CDS.295 or ERR2230087.contigs.RAST.CDS.395.
- (R)-3-Hydroxyoctadecanoyl-[acyl-carrier protein] -> H2O + trans-octadec-2-enoyl-[acyl-carrier protein] in the cytosol. 3-hydroxyacyl-[acyl-carrier-protein] dehydratase (n-C18:0) (EC 4.2.1.59), no gene assigned.
- H+ + NADH + trans-octadec-2-enoyl-[acyl-carrier protein] -> NAD+ + Octadecanoyl-ACP (n-C18:0ACP) in the cytosol. enoyl-[acyl-carrier-protein] reductase (NADH) (n-C18:0) (EC 1.3.1.9), no gene assigned.

Genes: ERR2230087.contigs.RAST.CDS.1052, ERR2230087.contigs.RAST.CDS.881, ERR2230087.contigs.RAST.CDS.395, ERR2230087.contigs.RAST.CDS.295, ERR2230087.contigs.RAST.CDS.1458, ERR2230087.contigs.RAST.CDS.880, ERR2230087.contigs.RAST.CDS.885

Subsystem: Fatty acid synthesis